MapMan bin: Chromatin organisation > post-translational histone modification > histone methylation > lysine methylation > class-V histone methyltransferase (Suv)
Species: Solanum lycopersicum
Database: MapMan bin assignment (MapMan store resource 539)
Identifier: 12.3.1.1.6
Parent bin: Chromatin organisation > post-translational histone modification > histone methylation > lysine methylation

Genes assigned to this bin (6):
- LOC101244414 (probable inactive histone-lysine N-methyltransferase SUVR2)
- Solyc09g090630
- LOC101262421 (probable inactive histone-lysine N-methyltransferase SUVR2)
- Solyc01g068370
- LOC101257733 (histone-lysine N-methyltransferase SUVR5)
- LOC101264639 (probable inactive histone-lysine N-methyltransferase SUVR2)
